Proliferating cell nuclear antigen (Pcna, UniProt P04961)

Organism: Rattus norvegicus

Regulation
CDC2-PCNA-CCNB1-GADD45B complex activates (+) [G1/S-specific cyclin-D1:Cyclin-dependent kinase 4:Proliferating cell nuclear antigen]
Proliferating cell nuclear antigen activates (+) [G1/S-specific cyclin-D1:Cyclin-dependent kinase 4:Proliferating cell nuclear antigen]
[G1/S-specific cyclin-D1:Cyclin-dependent kinase 4:Proliferating cell nuclear antigen] activates (+) [Retinoblastoma-associated protein:Transcription factor E2F1]
[Cyclin-dependent kinase 2:Proliferating cell nuclear antigen:G1/S-specific cyclin-E1] activates (+) [Retinoblastoma-associated protein:Transcription factor E2F1]

Function
Auxiliary protein of DNA polymerase delta and is involved in the control of eukaryotic DNA replication by increasing the polymerase's processibility during elongation of the leading strand. Induces a robust stimulatory effect on the 3'-5' exonuclease and 3'-phosphodiesterase, but not apurinic-apyrimidinic (AP) endonuclease, APEX2 activities. Has to be loaded onto DNA in order to be able to stimulate APEX2. Plays a key role in DNA damage response (DDR) by being conveniently positioned at the replication fork to coordinate DNA replication with DNA repair and DNA damage tolerance pathways. Acts as a loading platform to recruit DDR proteins that allow completion of DNA replication after DNA damage and promote postreplication repair: Monoubiquitinated PCNA leads to recruitment of translesion (TLS) polymerases, while 'Lys-63'-linked polyubiquitination of PCNA is involved in error-free pathway and employs recombination mechanisms to synthesize across the lesion (By similarity).